TRNA-queuosine biosynthesis in Williamsia limnetica

Class: tRNA modification. Proteins placed by automatic annotation (unreviewed entries).

Member: tRNA-guanosine(34) preQ1 transglycosylase (EC 2.4.2.29). Genes: tgt (DFR67_108255, A0A318RNS2)
  7-aminomethyl-7-carbaguanine + guanosine(34) in tRNA = 7-aminomethyl-7-carbaguanosine(34) in tRNA + guanine [RHEA:24104]
